Purine biosynthesis in Vulcanisaeta distributa DSM 14429

Genome GCF_000148385.1 (Crenarchaeota); 15 of 20 orthologous groups present.

- PurF, Glutamine phosphoribosylpyrophosphate amidotransferase (COG0034; EC 2.4.2.14): VDIS_RS02835 (WP_013335704.1, 408 aa), VDIS_RS02840 (WP_052885873.1, 438 aa)
  5-phospho-beta-D-ribosylamine + L-glutamate + diphosphate = 5-phospho-alpha-D-ribose 1-diphosphate + L-glutamine + H2O
- PurD, Phosphoribosylamine-glycine ligase (COG0151; EC 6.3.4.13): VDIS_RS02820 (WP_013335701.1, 491 aa)
  5-phospho-beta-D-ribosylamine + glycine + ATP = N(1)-(5-phospho-beta-D-ribosyl)glycinamide + ADP + phosphate + H(+)
- PurT, Formate-dependent phosphoribosylglycinamide formyltransferase (COG0027; EC 2.1.2.-): VDIS_RS02810 (WP_013335699.1, 399 aa)
- PurL1, Phosphoribosylformylglycinamidine (FGAM) synthase, synthetase domain (COG0046; EC 6.3.5.3): VDIS_RS02845 (WP_013335706.1, 726 aa)
  N(2)-formyl-N(1)-(5-phospho-beta-D-ribosyl)glycinamide + L-glutamine + ATP + H2O = 2-formamido-N(1)-(5-O-phospho-beta-D-ribosyl)acetamidine + L-glutamate + ADP + phosphate + H(+)
- PurL2, Phosphoribosylformylglycinamidine (FGAM) synthase, glutamine amidotransferase domain (COG0047; EC 6.3.5.3): VDIS_RS02805 (WP_013335698.1, 223 aa)
  N(2)-formyl-N(1)-(5-phospho-beta-D-ribosyl)glycinamide + L-glutamine + ATP + H2O = 2-formamido-N(1)-(5-O-phospho-beta-D-ribosyl)acetamidine + L-glutamate + ADP + phosphate + H(+)
- PurS, Phosphoribosylformylglycinamidine (FGAM) synthase, PurS subunit (COG1828; EC 6.3.5.3): VDIS_RS02800 (WP_013335697.1, 100 aa)
  N(2)-formyl-N(1)-(5-phospho-beta-D-ribosyl)glycinamide + L-glutamine + ATP + H2O = 2-formamido-N(1)-(5-O-phospho-beta-D-ribosyl)acetamidine + L-glutamate + ADP + phosphate + H(+)
- PurM, Phosphoribosylaminoimidazole (AIR) synthetase (COG0150; EC 6.3.3.1): VDIS_RS02830 (WP_013335703.1, 333 aa)
  2-formamido-N(1)-(5-O-phospho-beta-D-ribosyl)acetamidine + ATP = 5-amino-1-(5-phospho-beta-D-ribosyl)imidazole + ADP + phosphate + H(+)
- PurK, Phosphoribosylaminoimidazole carboxylase (NCAIR synthetase) (COG0026; EC 6.3.4.18): VDIS_RS02855 (WP_013335708.1, 374 aa)
  5-amino-1-(5-phospho-beta-D-ribosyl)imidazole + hydrogencarbonate + ATP = 5-carboxyamino-1-(5-phospho-D-ribosyl)imidazole + ADP + phosphate + 2 H(+)
- PurE, Phosphoribosylcarboxyaminoimidazole (NCAIR) mutase (COG0041; EC 5.4.99.18): VDIS_RS02850 (WP_013335707.1, 161 aa)
  5-carboxyamino-1-(5-phospho-D-ribosyl)imidazole + H(+) = 5-amino-1-(5-phospho-D-ribosyl)imidazole-4-carboxylate
- PurC, Phosphoribosylaminoimidazole-succinocarboxamide (SAICAR) synthase (COG0152; EC 6.3.2.6): VDIS_RS02825 (WP_013335702.1, 239 aa)
  5-amino-1-(5-phospho-D-ribosyl)imidazole-4-carboxylate + L-aspartate + ATP = (2S)-2-[5-amino-1-(5-phospho-beta-D-ribosyl)imidazole-4-carboxamido]succinate + ADP + phosphate + 2 H(+)
- PurB, Adenylosuccinate lyase (COG0015; EC 4.3.2.2): VDIS_RS10495 (WP_013337225.1, 472 aa)
  (1) N(6)-(1,2-dicarboxyethyl)-AMP = fumarate + AMP. (2) (2S)-2-[5-amino-1-(5-phospho-beta-D-ribosyl)imidazole-4-carboxamido]succinate = 5-amino-1-(5-phospho-beta-D-ribosyl)imidazole-4-carboxamide + fumarate
- PurP, Phosphoribosylaminoimidazolecarboxamide-formate ligase (FAICAR synthetase) (COG1759; EC 6.3.4.23): VDIS_RS03320 (WP_013335797.1, 353 aa), VDIS_RS03325 (WP_013335798.1, 369 aa)
  5-amino-1-(5-phospho-beta-D-ribosyl)imidazole-4-carboxamide + formate + ATP = 5-formamido-1-(5-phospho-D-ribosyl)imidazole-4-carboxamide + ADP + phosphate
- PurA, Adenylosuccinate synthase (COG0104; EC 6.3.4.4): VDIS_RS10490 (WP_013337224.1, 338 aa)
  IMP + L-aspartate + GTP = N(6)-(1,2-dicarboxyethyl)-AMP + GDP + phosphate + 2 H(+)
- GuaA1, GMP synthase, glutamine amidotransferase domain (COG0518; EC 6.3.5.2): VDIS_RS03005 (WP_013335737.1, 189 aa)
  XMP + L-glutamine + ATP + H2O = GMP + L-glutamate + AMP + diphosphate + 2 H(+)
- GuaA2, GMP synthase, PP-ATPase domain/subunit (COG0519; EC 6.3.5.2): VDIS_RS03000 (WP_013335736.1, 374 aa)
  XMP + L-glutamine + ATP + H2O = GMP + L-glutamate + AMP + diphosphate + 2 H(+)
Not found in this genome: PurN (COG0299), PurU (COG0788), PurH (COG0138), PurO (COG3363), GuaB (COG0516)
